L-cysteine biosynthesis in Butyrivibrio proteoclasticus B316

Class: Amino-acid biosynthesis. Proteins placed by automatic annotation (unreviewed entries).

Sub-pathway: L-cysteine from L-serine
Step 2 of 2: cysteine synthase (EC 2.5.1.47). Genes: cysK (bpr_I1089, E0S204)
  O-acetyl-L-serine + hydrogen sulfide = L-cysteine + acetate [RHEA:14829]
